Methylamine degradation in Caballeronia novacaledonica

Class: One-carbon metabolism. Proteins placed by automatic annotation (unreviewed entries).

Other members. Genes: NOV72_00547 (A0A2U3HZM0), NOV72_00548 (A0A2U3HZM2)
